EMBL GEMs Virgibacillus soli PL205: Lipids
Organism: Virgibacillus soli PL205
7 reactions and 10 genes.
The model file names no subsystems; reactions are grouped by the subsystem or pathway that their identifiers have in BiGG, VMH, KEGG or MetaCyc, so a group may be only a fragment of its pathway.

1. Acetyl CoA C acyltransferase  decanoyl CoA, EC 2.3.1.16
   Acetyl-CoA + Decanoyl CoA <=> 3-Oxododecanoyl-CoA + CoA  (cytosol)
   Genes: WP_057984177.1

2. Acetyl CoA C acyltransferase  dodecanoyl CoA
   Acetyl-CoA + Dodecanoyl CoA n C120CoA <=> 3-Oxotetradecanoyl-CoA + CoA  (cytosol)
   Genes: WP_057984177.1

3. Acyl CoA dehydrogenase  2 methylbutnoyl CoA, EC 1.3.99.2
   O2 + 2 2-Methylbutanoyl-CoA => 2 H2O + 2 Trans-2-Methylbut-2-enoyl-CoA  (cytosol)
   Genes: WP_057981901.1 or WP_057984179.1

4. Acyl CoA dehydrogenase  decanoyl CoA, EC 1.1.1, 1.3.99.3
   NAD+ + Decanoyl CoA <=> Trans-Dec-2-enoyl-CoA + H+ + NADH  (cytosol)

5. Acyl CoA dehydrogenase  dodecanoyl CoA
   NAD+ + Dodecanoyl CoA n C120CoA <=> H+ + NADH + Trans Dodec 2 enoyl CoA  (cytosol)

6. 3 hydroxyacyl CoA dehydrogenase
   NAD+ + 3-Hydroxy-2-methylpropanoate => H+ + NADH + S Methylmalonate semialdehyde  (cytosol)
   Genes: WP_057984175.1

7. B-ketoacyl synthetase (n-C14:0), EC 2.3.1.41
   Acetyl-CoA + 17 H+ + 6 Malonyl-CoA + 12 NADPH => 6 CO2 + 7 CoA + 5 H2O + 12 NADP+ + Tetradecanoate (n-C14:0)  (cytosol)
   Genes: WP_057982586.1 and WP_057982954.1 and WP_057986710.1 and WP_057986712.1 and WP_057987990.1 and WP_057989191.1

Genes: WP_057984177.1, WP_057981901.1, WP_057984179.1, WP_057984175.1, WP_057982586.1, WP_057982954.1, WP_057986710.1, WP_057986712.1, WP_057987990.1, WP_057989191.1